EMBL GEMs Deinococcus radiodurans R1: Purine metabolism
Organism: Deinococcus radiodurans R1
3 reactions and 3 genes.
The model file names no subsystems; reactions are grouped by the subsystem or pathway that their identifiers have in BiGG, VMH, KEGG or MetaCyc, so a group may be only a fragment of its pathway.

- ATP + Deoxyadenosine → ADP + DAMP + H+ in the cytosol. Deoxyadenosine kinase (EC 2.7.1.76), encoded by NP_294021.1.
- ATP + Deoxyguanosine → ADP + DGMP + H+ in the cytosol. Deoxyguanosine kinase (EC 2.7.1.113, 2.7.1.145, 2.7.1.74), encoded by NP_294022.1.
- ATP + IDP → ADP + ITP in the cytosol. Nucleoside diphosphate kinase  ATPIDP (EC 2.7.4.6), encoded by NP_296219.1.